Organism: Glycine max
Source: MapMan bin assignment (PLAZA 5.0)

Genes assigned to this bin (2):
- LOC100802927 (vacuolar-sorting protein BRO1)
- LOC100795465 (vacuolar-sorting protein BRO1)

MapMan bin: Vesicle trafficking > endocytic trafficking > ubiquitylated cargo adaptation > cargo deubiquitination > deubiquitinase recruiting protein (BRO1)
Identifier: 22.4.3.2.2
Parent bin: Vesicle trafficking > endocytic trafficking > ubiquitylated cargo adaptation > cargo deubiquitination
